Malonyl-CoA biosynthesis in Paenibacillus zeisoli

Class: Lipid metabolism. Proteins placed by automatic annotation (unreviewed entries).

Sub-pathway: malonyl-CoA from acetyl-CoA
Step 1 of 1: biotin carboxylase (EC 6.3.4.14). Genes: accC (EJP77_04060, A0A433XPZ3)
  N(6)-biotinyl-L-lysyl-[protein] + hydrogencarbonate + ATP = N(6)-carboxybiotinyl-L-lysyl-[protein] + ADP + phosphate + H(+) [RHEA:13501]
Step 1 of 1: acetyl-CoA carboxytransferase (EC 2.1.3.15). Genes: accA (EJP77_14205, A0A3S1BRB6), accD (EJP77_14200, A0A3S1JM92)
  N(6)-carboxybiotinyl-L-lysyl-[protein] + acetyl-CoA = N(6)-biotinyl-L-lysyl-[protein] + malonyl-CoA [RHEA:54728]
